Pantothenate and CoA biosynthesis - Leuconostoc mesenteroides subsp. mesenteroides ATCC 8293
KEGG pathway lme00770
Organism: Leuconostoc mesenteroides subsp. mesenteroides ATCC 8293 (Prokaryotes > Bacteria > Bacilli > Leuconostoc)
Projected from a reference pathway through KEGG orthologs, so not all of it need apply to this organism.
Class: Metabolism > Metabolism of cofactors and vitamins

Coenzyme A biosynthesis, pantothenate => CoA (module M00120, complete in this genome):
(1) Pantothenate => D-4'-Phosphopantothenate. ATP + Pantothenate <=> ADP + D-4'-Phosphopantothenate (R03018, EC 2.7.1.33). Catalysed by type I pantothenate kinase: LEUM_1881.
(2) D-4'-Phosphopantothenate => (R)-4'-Phosphopantothenoyl-L-cysteine. CTP + D-4'-Phosphopantothenate + L-Cysteine <=> CMP + Diphosphate + (R)-4'-Phosphopantothenoyl-L-cysteine (R04231, EC 6.3.2.5). Catalysed by phosphopantothenoylcysteine decarboxylase / phosphopantothenate---cysteine ligase: LEUM_1217.
(3) (R)-4'-Phosphopantothenoyl-L-cysteine => Pantetheine 4'-phosphate. (R)-4'-Phosphopantothenoyl-L-cysteine <=> Pantetheine 4'-phosphate + CO2 (R03269, EC 4.1.1.36). Catalysed by phosphopantothenoylcysteine decarboxylase / phosphopantothenate---cysteine ligase: LEUM_1217.
(4) Pantetheine 4'-phosphate <=> Dephospho-CoA. ATP + Pantetheine 4'-phosphate <=> Diphosphate + Dephospho-CoA (R03035, EC 2.7.7.3). Catalysed by pantetheine-phosphate adenylyltransferase: LEUM_1591.
(5) Dephospho-CoA => CoA. ATP + Dephospho-CoA <=> ADP + CoA (R00130, EC 2.7.1.24). Catalysed by dephospho-CoA kinase: LEUM_0529.

Further reactions:
- 2-Dehydropantoate <=> (R)-Pantoate. (R)-Pantoate + NADP+ <=> 2-Dehydropantoate + NADPH + H+ (R02472, EC 1.1.1.169). Catalysed by 2-dehydropantoate 2-reductase: LEUM_0258, LEUM_1477.
- L-Valine <=> 3-Methyl-2-oxobutanoic acid. L-Valine + 2-Oxoglutarate <=> 3-Methyl-2-oxobutanoic acid + L-Glutamate (R01214, EC 2.6.1.42). Catalysed by branched-chain amino acid aminotransferase: LEUM_1319.
- CoA + Apo-[acyl-carrier protein] => Acyl-carrier protein + Adenosine 3',5'-bisphosphate. CoA + Apo-[acyl-carrier protein] <=> Adenosine 3',5'-bisphosphate + Acyl-carrier protein (R01625, EC 2.7.8.7). Catalysed by holo-[acyl-carrier protein] synthase: LEUM_1813.
- Pyruvate => (S)-2-Acetolactate. (S)-2-Acetolactate + CO2 <=> 2 Pyruvate (R00226, EC 2.2.1.6). Catalysed by acetolactate synthase I/II/III large subunit: LEUM_0522, LEUM_1959; acetolactate synthase I/III small subunit: LEUM_1958.
- (S)-2-Acetolactate => (R)-2,3-Dihydroxy-3-methylbutanoate. (R)-2,3-Dihydroxy-3-methylbutanoate + NADP+ <=> (S)-2-Acetolactate + NADPH + H+ (R04439, EC 1.1.1.86). Catalysed by ketol-acid reductoisomerase: LEUM_1957.
- (R)-2,3-Dihydroxy-3-methylbutanoate => 3-Methyl-2-oxobutanoic acid. (R)-2,3-Dihydroxy-3-methylbutanoate <=> 3-Methyl-2-oxobutanoic acid + H2O (R04441, EC 4.2.1.9). Catalysed by dihydroxy-acid dehydratase: LEUM_2040.
- Pantetheine => Pantetheine 4'-phosphate. ATP + Pantetheine <=> ADP + Pantetheine 4'-phosphate (R02971, EC 2.7.1.33). Catalysed by type I pantothenate kinase: LEUM_1881.
- N-((R)-Pantothenoyl)-L-cysteine => (R)-4'-Phosphopantothenoyl-L-cysteine. ATP + N-((R)-Pantothenoyl)-L-cysteine <=> ADP + (R)-4'-Phosphopantothenoyl-L-cysteine (R04391, EC 2.7.1.33). Catalysed by type I pantothenate kinase: LEUM_1881.

Modules complete in this genome:
- Valine/isoleucine biosynthesis, pyruvate => valine / 2-oxobutanoate => isoleucine (M00019)
- Coenzyme A biosynthesis, pantothenate => CoA (M00120)
